Enzyme classification > EC_2 transferases > EC_2.1 transferase transferring one-carbon group
Capsicum annuum, MapMan bin assignment (PLAZA 5.0)

Identifier: 50.2.1
Parent bin: Enzyme classification > EC_2 transferases

Genes assigned to this bin (89):
- CAN.G1054.24
- CAN.G1099.7
- CAN.G1105.4
- CAN.G1150.4
- CAN.G1150.6
- CAN.G1151.2
- CAN.G1226.50
- CAN.G1235.37
- CAN.G1235.38
- CAN.G1239.8
- CAN.G1276.2
- CAN.G1295.3
- CAN.G137.16
- CAN.G1661.13
- CAN.G1681.1
- CAN.G1681.2
- CAN.G1681.3
- CAN.G179.10
- CAN.G179.16
- CAN.G179.17
- CAN.G1985.1
- CAN.G1985.2
- CAN.G1985.3
- CAN.G204.20
- CAN.G236.16
- CAN.G247.2
- CAN.G282.118
- CAN.G282.134
- CAN.G282.137
- CAN.G282.138
- CAN.G282.139
- CAN.G282.140
- CAN.G282.143
- CAN.G282.144
- CAN.G282.146
- CAN.G282.148
- CAN.G2849.1
- CAN.G303.29
- CAN.G303.30
- CAN.G303.31
- CAN.G303.32
- CAN.G353.5
- CAN.G354.24
- CAN.G354.27
- CAN.G358.45
- CAN.G399.2
- CAN.G404.47
- CAN.G422.20
- CAN.G437.10
- CAN.G473.159
- CAN.G483.6
- CAN.G486.7
- CAN.G500.7
- CAN.G500.72
- CAN.G500.73
- CAN.G500.74
- CAN.G616.19
- CAN.G616.21
- CAN.G616.22
- CAN.G637.39
- CAN.G637.63
- CAN.G637.64
- CAN.G637.65
- CAN.G637.68
- CAN.G641.48
- CAN.G643.11
- CAN.G643.8
- CAN.G697.7
- CAN.G700.6
- CAN.G700.7
- CAN.G700.9
- CAN.G758.18
- CAN.G758.21
- CAN.G758.22
- CAN.G758.24
- CAN.G758.25
- CAN.G758.26
- CAN.G758.27
- CAN.G758.29
- CAN.G761.13
- CAN.G771.73
- CAN.G771.74
- CAN.G771.77
- CAN.G782.16
- CAN.G79.88
- CAN.G79.90
- CAN.G79.91
- CAN.G808.3
- CAN.G893.4
